# Acsl3
Organism: Rattus norvegicus (translated from human by orthology)
Identifier: A0A8I6AC39

Regulation collected from pathway and interaction resources:
Signalling regulators without a cited paper, each activates Acsl3: A0A0G2QBZ5, Ppara, Rxra, Rxrg [Wang]
A0A0G2JSI8 regulates transcription of Acsl3 [HTRIdb; PMID 20610535]
Nr1h3 induces transcription of Acsl3 [ExTRI, GOA; PMID 20219900]
Ppard induces transcription of Acsl3 [ExTRI, GEREDB, NTNU.Curated; PMID 20308079]
Rxra induces transcription of Acsl3 [GOA; PMID 20219900]
Transcription factors without a cited paper, each regulates transcription of Acsl3: Jun [ReMap, RegNetwork, TRED, DoRothEA confidence B]; Ppara [HOCOMOCO, KEGG, DoRothEA confidence C]
Binding partners, no direction known: Ndrg1 [HPRD, SPIKE; PMID 17220478, 17145710]